Organism: Syntrophotalea acetylenivorans. Proteins placed by automatic annotation (unreviewed entries).

Sub-pathway: lipid IV(A) from (3R)-3-hydroxytetradecanoyl-[acyl-carrier-protein] and UDP-N-acetyl-alpha-D-glucosamine
Step 1 of 6: acyl-[acyl-carrier-protein]--UDP-N-acetylglucosamine O-acyltransferase (EC 2.3.1.129). Genes: lpxA (A7E78_01365, A0A1L3GLS9)
  a (3R)-hydroxyacyl-[ACP] + UDP-N-acetyl-alpha-D-glucosamine = a UDP-3-O-[(3R)-3-hydroxyacyl]-N-acetyl-alpha-D-glucosamine + holo-[ACP] [RHEA:67812]
Step 2 of 6: UDP-3-O-acyl-N-acetylglucosamine deacetylase (EC 3.5.1.108). Genes: lpxC (A7E78_07025, A0A1L3GNX3)
  a UDP-3-O-[(3R)-3-hydroxyacyl]-N-acetyl-alpha-D-glucosamine + H2O = a UDP-3-O-[(3R)-3-hydroxyacyl]-alpha-D-glucosamine + acetate [RHEA:67816]
Step 6 of 6: tetraacyldisaccharide 4'-kinase (EC 2.7.1.130). Genes: lpxK (A7E78_01385, A0A1L3GL66)
  a lipid A disaccharide + ATP = a lipid IVA + ADP + H(+) [RHEA:67840]

Pathway: lipid IV(A) biosynthesis (glycolipid biosynthesis) in Syntrophotalea acetylenivorans.
